MapMan bin: Chromatin organisation > post-translational histone modification > histone lysine methylation > JmjC group histone demethylase activities > histone demethylase (PKDM7)
Species: Lonicera japonica
Database: MapMan bin assignment (PLAZA 5.0)
Identifier: 12.3.3.8.4
Parent bin: Chromatin organisation > post-translational histone modification > histone lysine methylation > JmjC group histone demethylase activities

Genes assigned to this bin (3):
- Lj1A68T29
- Lj2A42T56
- Lj2C338G13
